Pyridoxal 5'-phosphate biosynthesis in Cytobacillus oceanisediminis

Class: Cofactor biosynthesis. Proteins placed by automatic annotation (unreviewed entries).

Member: pyridoxal 5'-phosphate synthase (glutamine hydrolyzing) (EC 4.3.3.6). Genes: pdxS (IQ19_05617, A0A2V2ZB73), pdxS (IQ19_01434, A0A2V2ZK04)
  aldehydo-D-ribose 5-phosphate + D-glyceraldehyde 3-phosphate + L-glutamine = pyridoxal 5'-phosphate + L-glutamate + phosphate + 3 H2O + H(+) [RHEA:31507]
Member: pyridoxal 5'-phosphate synthase (glutamine hydrolyzing) (EC 4.3.3.6); glutaminase (EC 3.5.1.2). Genes: pdxT (IQ19_05618, A0A562J3C9)
  aldehydo-D-ribose 5-phosphate + D-glyceraldehyde 3-phosphate + L-glutamine = pyridoxal 5'-phosphate + L-glutamate + phosphate + 3 H2O + H(+) [RHEA:31507]
  L-glutamine + H2O = L-glutamate + NH4(+) [RHEA:15889]
